Organism: Thermosediminibacter oceani DSM 16646. Proteins placed by automatic annotation (unreviewed entries).

Member: phosphate propanoyltransferase (EC 2.3.1.222). Genes: Toce_0555 (D9S1Q1)
  propanoyl-CoA + phosphate = propanoyl phosphate + CoA [RHEA:28046]

Pathway: 1,2-propanediol degradation (polyol metabolism) in Thermosediminibacter oceani DSM 16646.
